AGORA2 Actinomyces odontolyticus F0309: Vitamin B2 metabolism
Organism: Actinomyces odontolyticus F0309
5 reactions and 8 genes.

1. Ferroxidase, EC 1.16.3.1
   4 Fe2+ + 4 proton + O2 → 4 Fe3+ + 2 Water  (cytosol)
   Genes: HMPREF0970_RS10110

2. GTP diphosphokinase, EC 2.7.6.5
   ATP + GTP → AMP + Guanosine 3-diphosphate 5-triphosphate + proton  (cytosol)
   Genes: HMPREF0970_RS08470 or WP_003796537.1

3. 5-Nucleotidase (dTMP), EC 3.1.3.35, 3.1.3.5, 3.1.3.89
   Water + NMN → hydrogenphosphate + N-Ribosylnicotinamide  (cytosol)
   Genes: HMPREF0970_RS04400 or WP_003797090.1 or HMPREF0970_RS04405 or HMPREF0970_RS09885

4. Riboflavin Kinase, EC 2.7.1.26
   ATP + Riboflavin → ADP + FMN + proton  (cytosol)
   Genes: 649742.3.1502_19_17.peg

5. FMN Adenylyltransferase, EC 2.7.7.2
   ATP + FMN + proton → Flavin adenine dinucleotide oxidized + Diphosphate  (cytosol)
   Genes: 649742.3.1502_19_17.peg

Genes: HMPREF0970_RS10110, 649742.3.1502_19_17.peg, HMPREF0970_RS08470, WP_003796537.1, HMPREF0970_RS04400, WP_003797090.1, HMPREF0970_RS04405, HMPREF0970_RS09885